Organism: Daucus carota
Source: MapMan bin assignment (PLAZA 5.0)

Genes assigned to this bin (1):
- DCAR_016769

MapMan bin: Protein homeostasis > proteolysis > metallopeptidase activities > carboxypeptidase activities > M14-class carboxypeptidase
Identifier: 19.4.5.7.1
Parent bin: Protein homeostasis > proteolysis > metallopeptidase activities > carboxypeptidase activities
